# Nucleotide metabolism > pyrimidines > catabolism > pseudouridine catabolic pathway > pseudouridine monophosphate glycosylase (PUMY)

Organism: Aquilegia oxysepala
Source: MapMan bin assignment (PLAZA 5.0)

Genes assigned to this bin (3):
- Aqoxy1G04277
- Aqoxy4G00402
- Aqoxy8s002

Identifier: 6.2.4.7.2
Parent bin: Nucleotide metabolism > pyrimidines > catabolism > pseudouridine catabolic pathway
